L-cysteine biosynthesis in Thermanaeromonas toyohensis ToBE

Class: Amino-acid biosynthesis. Proteins placed by automatic annotation (unreviewed entries).

Sub-pathway: L-cysteine from L-serine
Step 1 of 2: serine O-acetyltransferase (EC 2.3.1.30). Genes: SAMN00808754_0020 (A0A1W1V539)
  L-serine + acetyl-CoA = O-acetyl-L-serine + CoA [RHEA:24560]
Step 2 of 2: cysteine synthase (EC 2.5.1.47). Genes: SAMN00808754_0927 (A0A1W1VKJ6), SAMN00808754_2612 (A0A1W1VZZ1)
  O-acetyl-L-serine + hydrogen sulfide = L-cysteine + acetate [RHEA:14829]
